A KEGG organism pathway
Organism: Dietzia psychralcaliphila (Prokaryotes > Bacteria > Actinomycetota > Dietzia)
Genes are placed on KEGG's reference pathway by orthology. The organism may not use every step.

Reaction sequence 1:
Step 1: alpha-D-Glucose => alpha-D-Glucose 6-phosphate. Polyphosphate + alpha-D-Glucose <=> Polyphosphate + alpha-D-Glucose 6-phosphate (R02189, EC 2.7.1.63). Catalysed by polyphosphate glucokinase: A6048_07470.
Step 2: alpha-D-Glucose 6-phosphate <=> D-Fructose 6-phosphate (R13199, EC 5.3.1.9). Catalysed by glucose-6-phosphate isomerase: A6048_12070.
Step 3: D-Fructose 6-phosphate => D-Fructose 1,6-bisphosphate. ATP + D-Fructose 6-phosphate <=> ADP + D-Fructose 1,6-bisphosphate (R00756, EC 2.7.1.11). Catalysed by ATP-dependent phosphofructokinase / diphosphate-dependent phosphofructokinase: A6048_09690.
Step 4: D-Fructose 1,6-bisphosphate <=> Glycerone phosphate + D-Glyceraldehyde 3-phosphate (R01068, EC 4.1.2.13). Catalysed by fructose-bisphosphate aldolase, class II: A6048_14965.
Step 5: Glycerone phosphate <=> D-Glyceraldehyde 3-phosphate. D-Glyceraldehyde 3-phosphate <=> Glycerone phosphate (R01015, EC 5.3.1.1). Catalysed by triosephosphate isomerase (TIM): A6048_08530.
Step 6: D-Glyceraldehyde 3-phosphate <=> 3-Phospho-D-glyceroyl phosphate. D-Glyceraldehyde 3-phosphate + Orthophosphate + NAD+ <=> 3-Phospho-D-glyceroyl phosphate + NADH + H+ (R01061, EC 1.2.1.12). Catalysed by glyceraldehyde 3-phosphate dehydrogenase (phosphorylating): A6048_08540.
Step 7: 3-Phospho-D-glyceroyl phosphate <=> 3-Phospho-D-glycerate. ATP + 3-Phospho-D-glycerate <=> ADP + 3-Phospho-D-glyceroyl phosphate (R01512, EC 2.7.2.3). Catalysed by phosphoglycerate kinase: pgk (A6048_08535).
Step 8: 3-Phospho-D-glycerate <=> 2-Phospho-D-glycerate. 2-Phospho-D-glycerate <=> 3-Phospho-D-glycerate (R01518, EC 5.4.2.11). Catalysed by 2,3-bisphosphoglycerate-dependent phosphoglycerate mutase: gpmA (A6048_14320).
Step 9: 2-Phospho-D-glycerate <=> Phosphoenolpyruvate. 2-Phospho-D-glycerate <=> Phosphoenolpyruvate + H2O (R00658, EC 4.2.1.11). Catalysed by enolase 1/2/3: eno (A6048_11065).
Step 10: Phosphoenolpyruvate => Pyruvate. ATP + Pyruvate <=> ADP + Phosphoenolpyruvate (R00200, EC 2.7.1.40). Catalysed by pyruvate kinase: A6048_01340, A6048_06895.

Reaction sequence 2:
Step 1: Oxaloacetate => Phosphoenolpyruvate. GTP + Oxaloacetate <=> GDP + Phosphoenolpyruvate + CO2 (R00431, EC 4.1.1.32). Catalysed by phosphoenolpyruvate carboxykinase (GTP): A6048_15585. Alternatively: ITP + Oxaloacetate <=> IDP + Phosphoenolpyruvate + CO2 (R00726, EC 4.1.1.32). Catalysed by phosphoenolpyruvate carboxykinase (GTP): A6048_15585.
Step 2: Phosphoenolpyruvate <=> 2-Phospho-D-glycerate. Reaction R00658 (eno), as in step 9 of reaction sequence 1.
Step 3: 2-Phospho-D-glycerate <=> 3-Phospho-D-glycerate. Reaction R01518 (gpmA), as in step 8 of reaction sequence 1.
Step 4: 3-Phospho-D-glycerate <=> 3-Phospho-D-glyceroyl phosphate. Reaction R01512 (pgk), as in step 7 of reaction sequence 1.
Step 5: 3-Phospho-D-glyceroyl phosphate <=> D-Glyceraldehyde 3-phosphate. Reaction R01061 (A6048_08540), as in step 6 of reaction sequence 1.
Step 6: D-Glyceraldehyde 3-phosphate <=> Glycerone phosphate. Reaction R01015 (A6048_08530), as in step 5 of reaction sequence 1.
Step 7: Glycerone phosphate + D-Glyceraldehyde 3-phosphate <=> D-Fructose 1,6-bisphosphate. Reaction R01068 (A6048_14965), as in step 4 of reaction sequence 1.
Step 8: D-Fructose 1,6-bisphosphate => D-Fructose 6-phosphate. D-Fructose 1,6-bisphosphate + H2O <=> D-Fructose 6-phosphate + Orthophosphate (R00762, EC 3.1.3.11). Catalysed by fructose-1,6-bisphosphatase II: glpX (A6048_10510).

Reaction sequence 3:
Step 1: Pyruvate + Thiamin diphosphate => 2-(alpha-Hydroxyethyl)thiamine diphosphate. Pyruvate + Thiamin diphosphate <=> 2-(alpha-Hydroxyethyl)thiamine diphosphate + CO2 (R00014, EC 1.2.4.1). Catalysed by pyruvate dehydrogenase E1 component: A6048_05965.
Step 2: 2-(alpha-Hydroxyethyl)thiamine diphosphate + Enzyme N6-(lipoyl)lysine <=> [Dihydrolipoyllysine-residue acetyltransferase] S-acetyldihydrolipoyllysine + Thiamin diphosphate (R03270, EC 1.2.4.1). Catalysed by pyruvate dehydrogenase E1 component: A6048_05965.
Step 3: [Dihydrolipoyllysine-residue acetyltransferase] S-acetyldihydrolipoyllysine <=> Acetyl-CoA + Enzyme N6-(dihydrolipoyl)lysine. Acetyl-CoA + Enzyme N6-(dihydrolipoyl)lysine <=> CoA + [Dihydrolipoyllysine-residue acetyltransferase] S-acetyldihydrolipoyllysine (R02569, EC 2.3.1.12). Catalysed by pyruvate dehydrogenase E2 component (dihydrolipoyllysine-residue acetyltransferase): A6048_06120.
Alternative to steps 1-3: Pyruvate => Acetyl-CoA. Pyruvate + CoA + NAD+ <=> Acetyl-CoA + CO2 + NADH + H+ (R00209, EC 1.2.1.104). Catalysed by pyruvate dehydrogenase E1 component: A6048_05965; dihydrolipoyl dehydrogenase: A6048_14550; pyruvate dehydrogenase E2 component (dihydrolipoyllysine-residue acetyltransferase): A6048_06120. Alternatively: 2 Reduced ferredoxin + Acetyl-CoA + CO2 + 2 H+ <=> 2 Oxidized ferredoxin + Pyruvate + CoA (R01196, EC 1.2.7.11). Catalysed by 2-oxoglutarate/2-oxoacid ferredoxin oxidoreductase subunit alpha: A6048_02485; 2-oxoglutarate/2-oxoacid ferredoxin oxidoreductase subunit beta: A6048_02480.
Step 4: Enzyme N6-(dihydrolipoyl)lysine <=> Enzyme N6-(lipoyl)lysine. Enzyme N6-(dihydrolipoyl)lysine + NAD+ <=> Enzyme N6-(lipoyl)lysine + NADH + H+ (R07618, EC 1.8.1.4). Catalysed by dihydrolipoyl dehydrogenase: A6048_14550.

Further reactions:
beta-D-Glucose => beta-D-Glucose 6-phosphate. Polyphosphate + beta-D-Glucose <=> Polyphosphate + beta-D-Glucose 6-phosphate (R02187, EC 2.7.1.63). Catalysed by polyphosphate glucokinase: A6048_07470.
alpha-D-Glucose 6-phosphate <=> beta-D-Glucose 6-phosphate (R02739, EC 5.3.1.9). Catalysed by glucose-6-phosphate isomerase: A6048_12070.
alpha-D-Glucose 6-phosphate <=> beta-D-Fructose 6-phosphate (R02740, EC 5.3.1.9). Catalysed by glucose-6-phosphate isomerase: A6048_12070.
D-Fructose 6-phosphate <=> D-Fructose 1,6-bisphosphate. Diphosphate + D-Fructose 6-phosphate <=> Orthophosphate + D-Fructose 1,6-bisphosphate (R00764, EC 2.7.1.90). Catalysed by ATP-dependent phosphofructokinase / diphosphate-dependent phosphofructokinase: A6048_09690.
Pyruvate <=> Phosphoenolpyruvate. ATP + Pyruvate + H2O <=> AMP + Phosphoenolpyruvate + Orthophosphate (R00199, EC 2.7.9.2). Catalysed by pyruvate, water dikinase: A6048_15230.
Acetate => Acetyl-CoA. ATP + Acetate + CoA <=> AMP + Diphosphate + Acetyl-CoA (R00235, EC 6.2.1.1). Catalysed by acetyl-CoA synthetase: A6048_02405, A6048_03540, A6048_12565.
Acetaldehyde <=> Acetate. Acetaldehyde + NAD+ + H2O <=> Acetate + NADH + H+ (R00710, EC 1.2.1.3). Catalysed by aldehyde dehydrogenase (NAD+): A6048_04870, A6048_12615, A6048_15605.
Acetaldehyde <=> Acetate. Acetaldehyde + NADP+ + H2O <=> Acetate + NADPH + H+ (R00711, EC 1.2.1.-). Catalysed by aldehyde dehydrogenase: A6048_01165.
(S)-Lactate <=> Pyruvate. (S)-Lactate + NAD+ <=> Pyruvate + NADH + H+ (R00703, EC 1.1.1.27). Catalysed by L-lactate dehydrogenase: ldh (A6048_04250).
Ethanol <=> Acetaldehyde. Ethanol + NADP+ <=> Acetaldehyde + NADPH + H+ (R00746, EC 1.1.1.2). Catalysed by alcohol dehydrogenase (NADP+): A6048_00585.
Ethanol <=> Acetaldehyde. Ethanol + NAD+ <=> Acetaldehyde + NADH + H+ (R00754, EC 1.1.1.1). Catalysed by alcohol dehydrogenase, propanol-preferring: A6048_01100, A6048_13960.

This pathway is Glycolysis / Gluconeogenesis - Dietzia psychralcaliphila.
KEGG pathway dpc00010
Class: Metabolism > Carbohydrate metabolism

Modules complete in this genome:
Glycolysis, core module involving three-carbon compounds (M00002)
Gluconeogenesis, oxaloacetate => fructose-6P (M00003)
Glycolysis (Embden-Meyerhof pathway), glucose => pyruvate (M00001)
Pyruvate oxidation, pyruvate => acetyl-CoA (M00307)
